NAD Metabolism in Ferrovum myxofaciens P3G
Subsystem of EMBL GEMs Ferrovum myxofaciens P3G, a genome-scale metabolic model of Ferrovum myxofaciens P3G. It holds 5 reactions and 3 genes.
The model file names no subsystems; reactions are grouped by the subsystem or pathway that their identifiers have in BiGG, VMH, KEGG or MetaCyc, so a group may be only a fragment of its pathway.

1. Nicotinate-mononucleotide adenylyltransferase, EC 6.3.5.1
   ATP + Deamino-NAD+ + L-Glutamine + H2O -> AMP + L-Glutamate + H+ + NAD+ + Diphosphate  (cytosol)
   Genes: WP_031596971.1

2. Nicotinamide ribonucleotide phosphohydrolase, EC 3.1.3.5
   H2O + NMN -> Phosphate + N Ribosylnicotinamide C11H15N2O5  (cytosol)
   Genes: WP_031597724.1 or HO274_RS06315 [WP_031597894_1]

3. Purine nucleoside phosphorylase, EC 2.4.2.1
   Phosphate + N Ribosylnicotinamide C11H15N2O5 <-> H+ + Nicotinamide + Alpha-D-Ribose 1-phosphate  (cytosol)

4. Nucleotide phosphatase, EC 2.4.2.1
   H+ + Nicotinate + Alpha-D-Ribose 1-phosphate -> Phosphate + Nicotinate D-ribonucleoside  (cytosol)

5. Nicotinate D-ribonucleotide synthase (ATP), EC 2.7.1.173
   ATP + Nicotinate D-ribonucleoside -> ADP + H+ + Nicotinate D-ribonucleotide  (cytosol)
   Genes: WP_031597724.1 or HO274_RS06315 [WP_031597894_1]

Genes: WP_031596971.1, WP_031597724.1, HO274_RS06315